5-aminoimidazole ribonucleotide biosynthesis I

Organism: Camptotheca acuminata
Source: CacuminataCyc enzyme list, placed on PMN pathways by enzyme name (computationally predicted pathway/genome database)

Reactions in order:
1. 5-phospho-α-D-ribose 1-diphosphate + L-glutamine + H2O => 5-phospho-β-D-ribosylamine + diphosphate + L-glutamate (EC 2.4.2.14; PRPPAMIDOTRANS-RXN)
   enzyme: amidophosphoribosyltransferase, encoded by CACGENE13949, CACGENE20095
2. 5-phospho-β-D-ribosylamine + ATP + glycine => H+ + ADP + phosphate + N1-(5-phospho-β-D-ribosyl)glycinamide (EC 6.3.4.13; GLYRIBONUCSYN-RXN)
   no enzyme is linked to this step in the database
3. an N10-formyltetrahydrofolate + N1-(5-phospho-β-D-ribosyl)glycinamide => a tetrahydrofolate + N2-formyl-N1-(5-phospho-β-D-ribosyl)glycinamide + H+ (EC 2.1.2.2; GART-RXN)
   enzyme: phosphoribosylglycinamide formyltransferase, encoded by CACGENE03535
4. ATP + N2-formyl-N1-(5-phospho-β-D-ribosyl)glycinamide + L-glutamine + H2O => H+ + L-glutamate + ADP + phosphate + 2-(formamido)-N1-(5-phospho-β-D-ribosyl)acetamidine (EC 6.3.5.3; FGAMSYN-RXN)
   enzyme: phosphoribosylformylglycinamide synthetase, encoded by CACGENE06439
5. ATP + 2-(formamido)-N1-(5-phospho-β-D-ribosyl)acetamidine => H+ + ADP + phosphate + 5-amino-1-(5-phospho-β-D-ribosyl)imidazole (EC 6.3.3.1; AIRS-RXN)
   enzyme: phosphoribosylformylglycinamide cyclo-ligase, encoded by CACGENE16021, CACGENE18283

Genes (6): CACGENE13949, CACGENE20095, CACGENE03535, CACGENE06439, CACGENE16021, CACGENE18283

Identifier: PWY-6121
Pathway class: 5-Aminoimidazole Ribonucleotide Biosynthesis
Part of: superpathway of purine nucleotides de novo biosynthesis I
Linked pathways: glycine -> glycine biosynthesis I; 5-amino-1-(5-phospho-β-D-ribosyl)imidazole -> inosine-5'-phosphate biosynthesis I
Evidence in the reference record: experimental

Summary (from the reference record of this pathway):
5-amino-1-(5-phospho-β-D-ribosyl)imidazole (AIR) is a key intermediate in the biosynthesis of purine nocleotides and thiamine. It is synthesized from 5-phospho-α-D-ribose 1-diphosphate (PRPP) in 5 steps, catalyzed by the enzymes amidophosphoribosyl transferase, phosphoribosylamine-glycine ligase, phosphoribosylglycinamide formyltransferase, phosphoribosylformylglycinamide synthetase and phosphoribosylformylglycinamide cyclo-ligase. The pathway is highly conserved among organisms, but its regulation and the organization of the genes encoding the enzymes vary. Regulation of the pathway has been well studied in microbes such as Escherichia coli, Bacillus subtilis and Saccharomyces cerevisiae, but little is known about its regulation in higher eukaryotes [PMID 8938402]. Some organisms, such as the mycoplasmas, do not biosynthesize purine and pyrimidine bases de novo and must rely on salvage pathways [PMID 11737647].
